Biotin metabolism in Listeria welshimeri serovar 6b (strain ATCC 35897 / DSM 20650 / SLCC5334)
Subsystem of Path2Models BMID000000140329, a genome-scale metabolic model of Listeria welshimeri serovar 6b (strain ATCC 35897 / DSM 20650 / SLCC5334). It holds 10 reactions and 7 genes.
The model assigns no subsystems; reactions are grouped by the KEGG pathway of their KEGG reaction, so a group may be only a fragment of its pathway. Arrows are two-way because the pipeline did not curate directions.

reaction | equation | compartment | EC | gene rule | PMID
MNXR48741_i: Biotinyl-5'-AMP:apo-[carboxylase] ligase (AMP-forming) | H(+) + AMP + Holo-[carboxylase] ⇌ biotinyl-5'-AMP + Apo-[carboxylase] | intracellular | 6.3.4.10, 6.3.4.11, 6.3.4.15, 6.3.4.9 | lwe1923 | -
MNXR934_i: biotin:CoA ligase (AMP-forming) | H(+) + ATP + biotin ⇌ diphosphate(3-) + biotinyl-5'-AMP | intracellular | 6.2.1.11, 6.3.4.10, 6.3.4.11, 6.3.4.15, 6.3.4.9 | lwe1923 | -
MNXR61368_i: 3-hydroxyglutaryl-[acp]-methyl-ester:NADP+ oxidoreductase | H(+) + NADPH + 3-Ketoglutaryl-[acp] methyl ester ⇌ NADP(+) + 3-Hydroxyglutaryl-[acp] methyl ester | intracellular | 1.1.1.100 | lwe1410 or lwe1826 or lwe2751 | -
MNXR61369_i: 3-hydroxyglutaryl-[acp]-methyl-ester hydro-lyase | H2O + Enoylglutaryl-[acp] methyl ester ⇌ 3-Hydroxyglutaryl-[acp] methyl ester | intracellular | 4.2.1.59 | lwe2472 | -
MNXR61370_i: glutaryl-[acp]-methyl-ester:NADP+ oxidoreductase | H(+) + NADPH + Enoylglutaryl-[acp] methyl ester ⇌ NADP(+) + Glutaryl-[acp] methyl ester | intracellular | 1.3.1.10 | lwe0952 | -
MNXR61371_i: glutaryl-[acp]-methyl-ester:malonyl-[acyl-carrier protein] C-acyltransferase (decarboxylating) | CO(2) + holo-[acyl-carrier protein] + 3-Ketopimeloyl-[acp] methyl ester ⇌ carboxyacetyl-[acyl-carrier protein] + Glutaryl-[acp] methyl ester | intracellular | 2.3.1.179, 2.3.1.41 | lwe2218 | -
MNXR61367_i: malonyl-[acyl-carrier protein]-methyl-ester:malonyl-[acyl-carrier protein] C-acyltransferase | CO(2) + holo-[acyl-carrier protein] + 3-Ketoglutaryl-[acp] methyl ester ⇌ carboxyacetyl-[acyl-carrier protein] + Malonyl-[acp] methyl ester | intracellular | 2.3.1.179, 2.3.1.41 | lwe2218 | -
MNXR61372_i: 3-hydroxypimeloyl-[acp]-methyl-ester:NADP+ oxidoreductase | H(+) + NADPH + 3-Ketopimeloyl-[acp] methyl ester ⇌ NADP(+) + 3-Hydroxypimeloyl-[acp] methyl ester | intracellular | 1.1.1.100 | lwe1410 or lwe1826 or lwe2751 | -
MNXR61373_i: 3-hydroxypimeloyl-[acp]-methyl-ester hydro-lyase | H2O + Enoylpimeloyl-[acp] methyl ester ⇌ 3-Hydroxypimeloyl-[acp] methyl ester | intracellular | 4.2.1.59 | lwe2472 | -
MNXR61374_i: pimelyl-[acyl-carrier protein]-methyl-ester:NADP+ oxidoreductase | H(+) + NADPH + Enoylpimeloyl-[acp] methyl ester ⇌ Pimelyl-[acyl-carrier protein] methyl ester + NADP(+) | intracellular | 1.3.1.10 | lwe0952 | -

Genes: lwe1923, lwe1410, lwe1826, lwe2751, lwe2472, lwe0952, lwe2218